CMP-3-deoxy-D-manno-octulosonate biosynthesis in Thalassoglobus polymorphus

Class: Nucleotide-sugar biosynthesis. Proteins placed by automatic annotation (unreviewed entries).

Sub-pathway: CMP-3-deoxy-D-manno-octulosonate from 3-deoxy-D-manno-octulosonate and CTP
Step 1 of 1: 3-deoxy-manno-octulosonate cytidylyltransferase (EC 2.7.7.38). Genes: kpsU (Mal48_03160, A0A517QHJ0)
  3-deoxy-alpha-D-manno-oct-2-ulosonate + CTP = CMP-3-deoxy-beta-D-manno-octulosonate + diphosphate [RHEA:23448]
